cell > cell death > plants;protein > targeting > chloroplast;misc > other Ferredoxins and Rieske domain
Chlamydomonas reinhardtii, MapMan bin assignment (MapMan 3, JGI v5.5)

Parent bin: cell > cell death > plants;protein > targeting > chloroplast;misc

Genes assigned to this bin (2):
- CHLRE_06g305650v5 (uncharacterized protein)
- CHLRE_03g173450v5 (uncharacterized protein)
